Path2Models BMID000000140990: Ascorbate and aldarate metabolism
Organism: Rickettsia philipii (strain 364D)
1 reaction and 1 gene.
The model assigns no subsystems; reactions are grouped by the KEGG pathway of their KEGG reaction, so a group may be only a fragment of its pathway. Arrows are two-way because the pipeline did not curate directions.

1. UDP-glucose:NAD+ 6-oxidoreductase (MNXR24865_i), EC 1.1.1.22
   H2O + UDP-D-glucose(2-) + 2 NAD(+) ⇌ 3 H(+) + 2 NADH(2-) + UDP-alpha-D-glucuronate(3-)  (intracellular)
   Genes: RSA_06670